L-homocysteine biosynthesis in Dethiosulfovibrio peptidovorans DSM 11002

Class: Amino-acid biosynthesis. Proteins placed by automatic annotation (unreviewed entries).

Sub-pathway: L-homocysteine from S-adenosyl-L-homocysteine
Step 1 of 1: adenosylhomocysteinase (EC 3.13.2.1). Genes: ahcY (Dpep_2257, D2Z418)
  S-adenosyl-L-homocysteine + H2O = L-homocysteine + adenosine [RHEA:21708]
